Organism: Fusarium poae. Proteins placed by automatic annotation (unreviewed entries).

Member: nitrite reductase [NAD(P)H] (EC 1.7.1.4); nitrite reductase (NADH) (EC 1.7.1.15). Genes: FPOA_04061 (A0A1B8AT21)
  NH4(+) + 3 NAD(+) + 2 H2O = nitrite + 3 NADH + 5 H(+) [RHEA:24628]
  NH4(+) + 3 NADP(+) + 2 H2O = nitrite + 3 NADPH + 5 H(+) [RHEA:24632]

Pathway: nitrate reduction (assimilation) (nitrogen metabolism) in Fusarium poae.
